Organism: Papio anubis. Proteins placed by automatic annotation (unreviewed entries).

Member: biliverdin reductase (EC 1.3.1.24). Genes: ENSPANG00000007077.3 (A0A2I3MK95)
  (4Z,15Z)-bilirubin IXalpha + NADP(+) = biliverdin IXalpha + NADPH + H(+) [RHEA:15793]
  (4Z,15Z)-bilirubin IXalpha + NAD(+) = biliverdin IXalpha + NADH + H(+) [RHEA:15797]

Pathway: protoheme degradation (porphyrin-containing compound metabolism) in Papio anubis.
